2259134.3 (emmamglass/PATHGENN): Riboflavin metabolism
Organism: Sutterella megalosphaeroides
10 reactions and 8 genes.
The model file names no subsystems; reactions are grouped by the subsystem or pathway that their identifiers have in BiGG, VMH, KEGG or MetaCyc, so a group may be only a fragment of its pathway.
Gene identifiers with a prefix, such as sutt:SUTMEG_03700, appear to be sequence matches in KEGG and can belong to other species.

1. 5-Amino-6-(5-Phosphoribitylamino)Uracil:Nadp+ 1'-Oxidoreductase, EC 1.1.1.193
   NADP + 5-Amino-6--5-phosphoribitylaminouracil <=> NADPH + H+ + 5-Amino-6--5-phosphoribosylaminouracil  (cytosol)
   Genes: sutt:SUTMEG_03700

2. 5-amino-6-(5-phosphoribitylamino)uracil phosphatase, EC 3.1.3.-, 3.1.3.104
   H2O + 5-Amino-6--5-phosphoribitylaminouracil => 4--1-D-Ribitylamino-5-aminouracil + Phosphate  (cytosol)
   Genes: nok:FAY22_13060

3. 5-amino-6-(D-ribitylamino)uracil butanedionetransferase, EC 2.5.1.78
   3-4-dihydroxy-2-butanone4-phosphate + 4--1-D-Ribitylamino-5-aminouracil => 6-7-Dimethyl-8--1-D-ribityllumazine + 2 H2O + Phosphate + H+  (cytosol)
   Genes: sutt:SUTMEG_03720

4. 6,7-Dimethyl-8-(1-D-ribityl)lumazine:6,7-dimethyl-8-(1-D-ribityl), EC 2.5.1.9
   H+ + 2 6-7-Dimethyl-8--1-D-ribityllumazine => Riboflavin + 4--1-D-Ribitylamino-5-aminouracil  (cytosol)
   Genes: sutt:SUTMEG_03710

5. ATP:riboflavin 5'-phosphotransferase, EC 2.7.1.26
   ATP + Riboflavin <=> ADP + FMN  (cytosol)
   Genes: sbr:SY1_23010 or sutt:SUTMEG_05750

6. Fmn Hydrolase, EC 3.1.3.-, 3.1.3.102, 3.1.3.2
   FMN + H2O => Riboflavin + Phosphate + H+  (cytosol)
   Genes: nok:FAY22_13060

7. ATP:FMN adenylyltransferase, EC 2.7.7.2
   ATP + FMN => PPi + FAD  (cytosol)
   Genes: sbr:SY1_23010 or sutt:SUTMEG_05750

8. 3,4-Dihydroxy-2-butanone 4-phosphate synthase, EC 4.1.99.12
   D-Ribulose5-phosphate => Formate + H+ + 3-4-dihydroxy-2-butanone4-phosphate  (cytosol)
   Genes: sutt:SUTMEG_06760

9. GTP 7,8-8,9-dihydrolase (diphosphate-forming), EC 3.5.4.25
   3 H2O + GTP => PPi + Formate + 3 H+ + 2,5-Diamino-6-(5'-phosphoribosylamino)-4-pyrimidineone  (cytosol)
   Genes: arn:CGK93_10245

10. 2,5-Diamino-6-hydroxy-4-(5-phosphoribosylamino)-pyrimidine 2-aminohydrolase, EC 3.5.4.26
   2,5-Diamino-6-(5'-phosphoribosylamino)-4-pyrimidineone + H2O + H+ => 5-Amino-6--5-phosphoribosylaminouracil + NH3  (cytosol)
   Genes: sutt:SUTMEG_03700

Genes: sutt:SUTMEG_03700, nok:FAY22_13060, sbr:SY1_23010, sutt:SUTMEG_05750, sutt:SUTMEG_03720, sutt:SUTMEG_03710, sutt:SUTMEG_06760, arn:CGK93_10245